RNA processing > RNA modification > mRNA methylation > adenosine N6-methylation > E3 ubiquitin ligase (HAKAI)
Amborella trichopoda, MapMan bin assignment (PLAZA 5.0)

Identifier: 16.5.8.1.2
Parent bin: RNA processing > RNA modification > mRNA methylation > adenosine N6-methylation

Genes assigned to this bin (1):
- ATR0605G041
